EMBL GEMs Lewinella agarilytica DSM 24740: Carbohydrates and related molecules
Organism: Lewinella agarilytica DSM 24740
4 reactions and 3 genes.
The model file names no subsystems; reactions are grouped by the subsystem or pathway that their identifiers have in BiGG, VMH, KEGG or MetaCyc, so a group may be only a fragment of its pathway.

reaction | equation | compartment | EC | gene rule | PMID
Arabinose reductase | L-Arabinose + H+ + Nicotinamide adenine dinucleotide phosphate - reduced ⇌ Nicotinamide adenine dinucleotide phosphate + L Arabinitol | cytosol | 1.1.1.2, 1.1.1.21 | WP_090165679.1 | -
FORAMD | H2O + Formamide → Formate + Ammonium | cytosol | 3.5.1.49 | - | -
Gluconokinase | ATP + D Gluconate → 6-Phospho-D-gluconate + ADP + H+ | cytosol | 2.7.1.12 | WP_090165421.1 | -
Alpha N arabinofuranosidase | 3 H2O + Alpha L Arabinan → 3 L-Arabinose | extracellular space | - | WP_090166988.1 | -

Genes: WP_090165679.1, WP_090165421.1, WP_090166988.1